Tetrahydrofolate biosynthesis in Dyella psychrodurans

Class: Cofactor biosynthesis. Proteins placed by automatic annotation (unreviewed entries).

Sub-pathway: 2-amino-4-hydroxy-6-hydroxymethyl-7,8-dihydropteridine diphosphate from 7,8-dihydroneopterin triphosphate
Step 3 of 4: dihydroneopterin aldolase (EC 4.1.2.25); 7,8-dihydroneopterin epimerase (EC 5.1.99.8). Genes: folB (DWU99_09290, A0A370X6B6)
  7,8-dihydroneopterin = 6-hydroxymethyl-7,8-dihydropterin + glycolaldehyde [RHEA:10540]
  7,8-dihydroneopterin = 7,8-dihydromonapterin [RHEA:45328]

Sub-pathway: 7,8-dihydrofolate from 2-amino-4-hydroxy-6-hydroxymethyl-7,8-dihydropteridine diphosphate and 4-aminobenzoate
Step 1 of 2: dihydropteroate synthase (EC 2.5.1.15). Genes: folP (DWU99_03660, A0A370XD53)
  (7,8-dihydropterin-6-yl)methyl diphosphate + 4-aminobenzoate = 7,8-dihydropteroate + diphosphate [RHEA:19949]
Step 2 of 2: tetrahydrofolate synthase (EC 6.3.2.17); dihydrofolate synthase (EC 6.3.2.12). Genes: DWU99_00665 (A0A370XC28)
  (6S)-5,6,7,8-tetrahydrofolyl-(gamma-L-Glu)(n) + L-glutamate + ATP = (6S)-5,6,7,8-tetrahydrofolyl-(gamma-L-Glu)(n+1) + ADP + phosphate + H(+) [RHEA:10580]
  7,8-dihydropteroate + L-glutamate + ATP = 7,8-dihydrofolate + ADP + phosphate + H(+) [RHEA:23584]
  (6R)-5,10-methylenetetrahydrofolyl-(gamma-L-Glu)(n) + L-glutamate + ATP = (6R)-5,10-methylenetetrahydrofolyl-(gamma-L-Glu)(n+1) + ADP + phosphate + H(+) [RHEA:51912]
  10-formyltetrahydrofolyl-(gamma-L-Glu)(n) + L-glutamate + ATP = 10-formyltetrahydrofolyl-(gamma-L-Glu)(n+1) + ADP + phosphate + H(+) [RHEA:51904]

Sub-pathway: 5,6,7,8-tetrahydrofolate from 7,8-dihydrofolate
Step 1 of 1: dihydrofolate reductase (EC 1.5.1.3). Genes: DWU99_07375 (A0A370XAB0)
  (6S)-5,6,7,8-tetrahydrofolate + NADP(+) = 7,8-dihydrofolate + NADPH + H(+) [RHEA:15009]

Not placed at a step:
Other members. Genes: folK (DWU99_09285, A0A370X6K9), folK (DWU99_05070, A0A370XDV3)
